Pathway: RNA degradation - Cellvibrio sp. PSBB006
KEGG pathway cell03018
Organism: Cellvibrio sp. PSBB006 (Prokaryotes > Bacteria > other Gammaproteobacteria > Cellvibrio)
Genes are placed on KEGG's reference pathway by orthology. The organism may not use every step.
Class: Genetic Information Processing > Folding, sorting and degradation

The correct processing, quality control and turnover of cellular RNA molecules are critical to many aspects in the expression of genetic information. In eukaryotes, two major pathways of mRNA decay exist and both pathways are initiated by poly(A) shortening of the mRNA. In the 5' to 3' pathway, this is followed by decapping which then permits the 5' to 3' exonucleolytic degradation of transcripts. In the 3' to 5' pathway, the exosome, a large multisubunit complex, plays a key role. The exosome exists in archaeal cells, too. In bacteria, endoribonuclease E, a key enzyme involved in RNA decay and processing, organizes a protein complex called degradosome. RNase E or R interacts with the phosphate-dependent exoribonuclease polynucleotide phosphorylase, DEAD-box helicases, and additional factors in the RNA-degrading complex.

## Genes
* CBR65_16055: RNA pyrophosphohydrolase [K08311; EC 3.6.1.-]
* CBR65_02065: ribonuclease E [K08300; EC 3.1.26.12]
* CBR65_20175: ATP-dependent RNA helicase RhlB [K03732; EC 5.6.2.7]
* CBR65_21280: phosphopyruvate hydratase [K01689; EC 4.2.1.11]
* CBR65_10515: polyribonucleotide nucleotidyltransferase [K00962; EC 2.7.7.8]
* CBR65_05200: ATP-dependent RNA helicase RhlE [K11927; EC 5.6.2.7]
* CBR65_10105: ribonuclease R [K12573; EC 3.1.13.1]
* CBR65_02360: ATP-dependent RNA helicase [K05592; EC 5.6.2.7]
* CBR65_14990: DNA helicase RecQ [K03654; EC 5.6.2.4]
* CBR65_14510: transcription termination factor Rho [K03628]
* CBR65_17005: molecular chaperone DnaK [K04043]
* CBR65_08085: chaperonin GroL [K04077; EC 5.6.1.7]
* CBR65_16665: RNA chaperone Hfq [K03666]
* CBR65_15495: polyphosphate kinase 1 [K00937; EC 2.7.4.1]
* CBR65_09870: poly(A) polymerase [K00970; EC 2.7.7.19]
